A KEGG organism pathway
Organism: Bordetella hinzii (Prokaryotes > Bacteria > Betaproteobacteria > Bordetella)
The steps and any description are KEGG's general ones. This genome's genes are matched to them by orthology.

Reaction sequence 1
(1) UDP => dUDP. dUDP + Thioredoxin disulfide + H2O <=> Thioredoxin + UDP (R02018, EC 1.17.4.1). Catalysed by ribonucleoside-diphosphate reductase alpha chain: nrdA (ACR54_04102); ribonucleoside-diphosphate reductase beta chain: nrdB (ACR54_04103).
(2) dUDP <=> dUTP. ATP + dUDP <=> ADP + dUTP (R02331, EC 2.7.4.6). Catalysed by nucleoside-diphosphate kinase: ndk (ACR54_03445).
(3) dUTP => dUMP. dUTP + H2O <=> dUMP + Diphosphate (R02100, EC 3.6.1.23). Catalysed by dUTP diphosphatase: dut (ACR54_01899).
(4) dUMP => dTMP. dUMP + 5,10-Methylenetetrahydrofolate <=> Dihydrofolate + dTMP (R02101, EC 2.1.1.45). Catalysed by thymidylate synthase: thyA (ACR54_00712).
(5) dTMP => dTDP. ATP + dTMP <=> ADP + dTDP (R02094, EC 2.7.4.9). Catalysed by dTMP kinase: tmk_2 (ACR54_02605).
(6) dTDP <=> dTTP. ATP + dTDP <=> ADP + dTTP (R02093, EC 2.7.4.6). Catalysed by nucleoside-diphosphate kinase: ndk.

Reaction sequence 2
(1) UMP <=> UDP. ATP + UMP <=> ADP + UDP (R00158, EC 2.7.4.22). Catalysed by uridylate kinase: pyrH (ACR54_02634).
(2) UDP <=> UTP. ATP + UDP <=> ADP + UTP (R00156, EC 2.7.4.6). Catalysed by nucleoside-diphosphate kinase: ndk.
(3) UTP => CTP. ATP + UTP + Ammonia <=> ADP + Orthophosphate + CTP (R00571, EC 6.3.4.2). Catalysed by CTP synthase: pyrG (ACR54_03256). Alternatively: ATP + UTP + L-Glutamine + H2O <=> ADP + Orthophosphate + CTP + L-Glutamate (R00573, EC 6.3.4.2). Catalysed by CTP synthase: pyrG.
(4) CTP <=> CDP. ATP + CDP <=> ADP + CTP (R00570, EC 2.7.4.6). Catalysed by nucleoside-diphosphate kinase: ndk.

Reaction sequence 3
(1) ADP => dADP. dADP + Thioredoxin disulfide + H2O <=> Thioredoxin + ADP (R02017, EC 1.17.4.1). Catalysed by ribonucleoside-diphosphate reductase alpha chain: nrdA; ribonucleoside-diphosphate reductase beta chain: nrdB.
(2) dADP => dATP. ATP + dADP <=> ADP + dATP (R01137, EC 2.7.4.6). Catalysed by nucleoside-diphosphate kinase: ndk.
(3) New starting compound: GDP => dGDP. dGDP + Thioredoxin disulfide + H2O <=> GDP + Thioredoxin (R02019, EC 1.17.4.1). Catalysed by ribonucleoside-diphosphate reductase alpha chain: nrdA; ribonucleoside-diphosphate reductase beta chain: nrdB.
(4) dGDP => dGTP. ATP + dGDP <=> ADP + dGTP (R01857, EC 2.7.4.6). Catalysed by nucleoside-diphosphate kinase: ndk.
(5) New starting compound: CDP => dCDP. dCDP + Thioredoxin disulfide + H2O <=> Thioredoxin + CDP (R02024, EC 1.17.4.1). Catalysed by ribonucleoside-diphosphate reductase alpha chain: nrdA; ribonucleoside-diphosphate reductase beta chain: nrdB.
(6) dCDP <=> dCTP. ATP + dCDP <=> ADP + dCTP (R02326, EC 2.7.4.6). Catalysed by nucleoside-diphosphate kinase: ndk.
(7) New starting compound: UDP => dUDP. Reaction R02018 (nrdA, nrdB), as in step 1 of reaction sequence 1.
(8) dUDP <=> dUTP. Reaction R02331 (ndk), as in step 2 of reaction sequence 1.

Reaction sequence 4
(1) L-Glutamine => Carbamoyl phosphate. 2 ATP + L-Glutamine + HCO3- + H2O <=> 2 ADP + Orthophosphate + L-Glutamate + Carbamoyl phosphate (R00575, EC 6.3.5.5). Catalysed by carbamoyl-phosphate synthase large subunit: carB (ACR54_01578); carbamoyl-phosphate synthase small subunit: carA (ACR54_01577).
(2) Carbamoyl phosphate => N-Carbamoyl-L-aspartate. Carbamoyl phosphate + L-Aspartate <=> Orthophosphate + N-Carbamoyl-L-aspartate (R01397, EC 2.1.3.2). Catalysed by aspartate carbamoyltransferase catalytic subunit: pyrB_1 (ACR54_01747), pyrB_2 (ACR54_04129).
(3) N-Carbamoyl-L-aspartate <=> (S)-Dihydroorotate. (S)-Dihydroorotate + H2O <=> N-Carbamoyl-L-aspartate (R01993, EC 3.5.2.3). Catalysed by dihydroorotase: pyrC_1 (ACR54_03951), pyrC_2 (ACR54_04128).
(4) (S)-Dihydroorotate <=> Orotate. (S)-Dihydroorotate + Quinone <=> Orotate + Hydroquinone (R01868, EC 1.3.5.2). Catalysed by dihydroorotate dehydrogenase: pyrD (ACR54_00975).
(5) Orotate + 5-Phospho-alpha-D-ribose 1-diphosphate <=> Orotidine 5'-phosphate. Orotidine 5'-phosphate + Diphosphate <=> Orotate + 5-Phospho-alpha-D-ribose 1-diphosphate (R01870, EC 2.4.2.10). Catalysed by orotate phosphoribosyltransferase: pyrE (ACR54_04282).
(6) Orotidine 5'-phosphate => UMP. Orotidine 5'-phosphate <=> UMP + CO2 (R00965, EC 4.1.1.23). Catalysed by orotidine-5'-phosphate decarboxylase: ACR54_00795.

Reaction sequence 5 (genes listed for only part of it)
(1) Uracil <=> 5,6-Dihydrouracil. Reaction R00978 or R00977. No gene is listed for this step.
(2) 5,6-Dihydrouracil <=> 3-Ureidopropionate. 5,6-Dihydrouracil + H2O <=> 3-Ureidopropionate (R02269, EC 3.5.2.2). Catalysed by dihydropyrimidinase: hyuA (ACR54_02389).
(3) 3-Ureidopropionate => beta-Alanine. 3-Ureidopropionate + H2O <=> beta-Alanine + CO2 + Ammonia (R00905, EC 3.5.1.6). Catalysed by beta-ureidopropionase / N-carbamoyl-L-amino-acid hydrolase: amaB_1 (ACR54_02098), amaB_2 (ACR54_02295), amaB_3 (ACR54_02444), amaB_4 (ACR54_02959).
(4) New starting compound: Thymine <=> (R)-5,6-Dihydrothymine. Reaction R01415 or R11026. No gene is listed for this step.
(5) (R)-5,6-Dihydrothymine <=> (R)-3-Ureidoisobutyrate. (R)-5,6-Dihydrothymine + H2O <=> (R)-3-Ureidoisobutyrate (R03055, EC 3.5.2.2). Catalysed by dihydropyrimidinase: hyuA.
(6) (R)-3-Ureidoisobutyrate => (R)-3-Amino-2-methylpropanoate. (R)-3-Ureidoisobutyrate + H2O <=> (R)-3-Amino-2-methylpropanoate + CO2 + Ammonia (R04666, EC 3.5.1.6). Catalysed by beta-ureidopropionase / N-carbamoyl-L-amino-acid hydrolase: amaB_1, amaB_2, amaB_3, amaB_4.

Further reactions
  (Z)-3-Peroxyaminoacrylate <=> Aminoacrylate (R09982). Catalysed by aminoacrylate peracid reductase: yjgH (ACR54_01241).
  Uracil => UMP. UMP + Diphosphate <=> Uracil + 5-Phospho-alpha-D-ribose 1-diphosphate (R00966, EC 2.4.2.9). Catalysed by uracil phosphoribosyltransferase: upp (ACR54_01482).
  UMP => Uridine. UMP + H2O <=> Uridine + Orthophosphate (R00963, EC 3.1.3.5). Catalysed by 5'-nucleotidase: ACR54_00383; 5'/3'-nucleotidase: surE (ACR54_02173); 5'-nucleotidase / UDP-sugar diphosphatase: ACR54_03869.
  dUMP => dUDP. ATP + dUMP <=> ADP + dUDP (R02098, EC 2.7.4.9). Catalysed by dTMP kinase: tmk_2.
  dUMP => Deoxyuridine. dUMP + H2O <=> Deoxyuridine + Orthophosphate (R02102, EC 3.1.3.5). Catalysed by 5'-nucleotidase: ACR54_00383; 5'/3'-nucleotidase: surE; 5'-nucleotidase / UDP-sugar diphosphatase: ACR54_03869.
  Deoxyuridine <=> Uracil. Deoxyuridine + Orthophosphate <=> Uracil + 2-Deoxy-D-ribose 1-phosphate (R02484, EC 2.4.2.4). Catalysed by thymidine phosphorylase: pdp (ACR54_04046).
  dTMP => Thymidine. dTMP + H2O <=> Thymidine + Orthophosphate (R01569, EC 3.1.3.5). Catalysed by 5'-nucleotidase: ACR54_00383; 5'/3'-nucleotidase: surE; 5'-nucleotidase / UDP-sugar diphosphatase: ACR54_03869.
  Thymidine <=> Thymine + 2-Deoxy-D-ribose 1-phosphate. Thymidine + Orthophosphate <=> Thymine + 2-Deoxy-D-ribose 1-phosphate (R01570, EC 2.4.2.4). Catalysed by thymidine phosphorylase: pdp.
  dTTP => dTMP. dTTP + H2O <=> dTMP + Diphosphate (R11323, EC 3.6.1.-). Catalysed by nucleoside triphosphate pyrophosphatase: yhdE (ACR54_02972).
  UTP => UMP. UTP + H2O <=> UMP + Diphosphate (R00662, EC 3.6.1.-). Catalysed by nucleoside triphosphate pyrophosphatase: yhdE.
  CTP => CMP. CTP + H2O <=> CMP + Diphosphate (R00515, EC 3.6.1.-). Catalysed by nucleoside triphosphate pyrophosphatase: yhdE.
  Cytosine => Uracil. Cytosine + H2O <=> Uracil + Ammonia (R00974, EC 3.5.4.1). Catalysed by cytosine/creatinine deaminase: codA (ACR54_04596).
  CMP => Cytidine. CMP + H2O <=> Cytidine + Orthophosphate (R00511, EC 3.1.3.5). Catalysed by 5'-nucleotidase: ACR54_00383; 5'/3'-nucleotidase: surE; 5'-nucleotidase / UDP-sugar diphosphatase: ACR54_03869.
  CMP <=> CDP. ATP + CMP <=> ADP + CDP (R00512, EC 2.7.4.25). Catalysed by CMP/dCMP kinase: cmk (ACR54_03082).
  dCMP => Deoxycytidine. dCMP + H2O <=> Deoxycytidine + Orthophosphate (R01664, EC 3.1.3.5). Catalysed by 5'-nucleotidase: ACR54_00383; 5'/3'-nucleotidase: surE; 5'-nucleotidase / UDP-sugar diphosphatase: ACR54_03869.
  dCMP <=> dCDP. ATP + dCMP <=> ADP + dCDP (R01665, EC 2.7.4.25). Catalysed by CMP/dCMP kinase: cmk.
  2'-Deoxy-5-hydroxymethylcytidine-5'-diphosphate => 2'-Deoxy-5-hydroxymethylcytidine-5'-triphosphate. 2'-Deoxy-5-hydroxymethylcytidine-5'-diphosphate + ATP <=> 2'-Deoxy-5-hydroxymethylcytidine-5'-triphosphate + ADP (R00139, EC 2.7.4.6). Catalysed by nucleoside-diphosphate kinase: ndk.
  dCTP => dUTP. dCTP + H2O <=> dUTP + Ammonia (R02325, EC 3.5.4.13). Catalysed by dCTP deaminase: dcd (ACR54_00682).
  5-Methylcytosine => Thymine. 5-Methylcytosine + H2O <=> Thymine + Ammonia (R01411, EC 3.5.4.1). Catalysed by cytosine/creatinine deaminase: codA.
  3'-UMP => Uridine. 3'-UMP + H2O <=> Uridine + Orthophosphate (R01877, EC 3.1.3.6). Catalysed by 5'/3'-nucleotidase: surE.
  3'-CMP => Cytidine. 3'-CMP + H2O <=> Cytidine + Orthophosphate (R02370, EC 3.1.3.6). Catalysed by 5'/3'-nucleotidase: surE.

Compounds on the reference map, across all species
UDP; DNA; RNA; CMP; CTP; L-Glutamine; UTP; Urea; beta-Alanine; UMP; Uracil; CDP; 5-Phospho-alpha-D-ribose 1-diphosphate; Carbamoyl phosphate; Thymine; Thymidine; 3-Oxopropanoate; dCMP; Orotate; Uridine; (S)-Dihydroorotate; dTDP; dTMP; dUMP; Cytosine; Malonate; 5,6-Dihydrouracil; N-Carbamoyl-L-aspartate; dCTP; dTTP; dUTP; Cytidine; Deoxyuridine; 2-Deoxy-D-ribose 1-phosphate; dCDP; Barbiturate; Deoxycytidine; 3',5'-Cyclic CMP; 3-Hydroxypropanoate; Orotidine 5'-phosphate; Pseudouridine 5'-phosphate; (R)-3-Amino-2-methylpropanoate; dUDP; 3'-UMP; Carbamate; Pseudouridine; Methylmalonate; 2',3'-Cyclic CMP; 2',3'-Cyclic UMP; 5-Methylcytosine; 3-Ureidopropionate; 5-Hydroxymethyldeoxycytidylate; 5-Methylbarbiturate; 3'-CMP; P1,P4-Bis(5'-uridyl) tetraphosphate; 2'-Deoxy-5-hydroxymethylcytidine-5'-diphosphate; 2'-Deoxy-5-hydroxymethylcytidine-5'-triphosphate; 3-Oxo-3-ureidopropanoate; (Z)-3-Ureidoacrylate peracid; (Z)-3-Peroxyaminoacrylate; Aminoacrylate; Ureidoacrylate; 3-Oxo-3-ureidoisobutyrate; (R)-5,6-Dihydrothymine; (R)-3-Ureidoisobutyrate; 3',5'-Cyclic UMP

The pathway described above: Pyrimidine metabolism - Bordetella hinzii
KEGG pathway bhz00240
Class: Metabolism > Nucleotide metabolism

Modules complete in this genome
  Pyrimidine ribonucleotide biosynthesis, UMP => UDP/UTP,CDP/CTP (M00052)
  Deoxyribonucleotide biosynthesis, ADP/GDP/CDP/UDP => dATP/dGTP/dCTP/dUTP (M00053)
  Pyrimidine deoxyribonucleotide biosynthesis, UDP => dTTP (M00938)

Related pathways
  Pentose phosphate pathway; Arginine biosynthesis; Alanine, aspartate and glutamate metabolism; Valine, leucine and isoleucine degradation; beta-Alanine metabolism
